# Coenzyme metabolism > molybdenum cofactor biosynthesis > modification > molybdopterin sulfurase (ABA3)

Organism: Beta vulgaris
Source: MapMan bin assignment (PLAZA 5.0)

Genes assigned to this bin (1):
- EL10Ac9g21866

Identifier: 7.1.4.1
Parent bin: Coenzyme metabolism > molybdenum cofactor biosynthesis > modification
